Glycerolipid metabolism in Pogona vitticeps

Class: Lipid metabolism. Proteins placed by automatic annotation (unreviewed entries).

Member: diacylglycerol kinase (ATP) (EC 2.7.1.107). Genes: DGKD (A0A6J0TAB5), DGKZ (A0A6J0U108), DGKH (A0A6J0UP61)
  a 1,2-diacyl-sn-glycerol + ATP = a 1,2-diacyl-sn-glycero-3-phosphate + ADP + H(+) [RHEA:10272]
  1,2-di-(9Z-octadecenoyl)-sn-glycerol + ATP = 1,2-di-(9Z-octadecenoyl)-sn-glycero-3-phosphate + ADP + H(+) [RHEA:40327]
Member: diacylglycerol kinase (ATP) (EC 2.7.1.107). Genes: DGKB (A0A6J0SQM7), DGKG (A0A6J0TA48)
  a 1,2-diacyl-sn-glycerol + ATP = a 1,2-diacyl-sn-glycero-3-phosphate + ADP + H(+) [RHEA:10272]
  1,2-di-(9Z-octadecenoyl)-sn-glycerol + ATP = 1,2-di-(9Z-octadecenoyl)-sn-glycero-3-phosphate + ADP + H(+) [RHEA:40327]
  1-octadecanoyl-2-(5Z,8Z,11Z,14Z-eicosatetraenoyl)-sn-glycerol + ATP = 1-octadecanoyl-2-(5Z,8Z,11Z,14Z-eicosatetraenoyl)-sn-glycero-3-phosphate + ADP + H(+) [RHEA:40323]
  1,2-didecanoyl-sn-glycerol + ATP = 1,2-didecanoyl-sn-glycero-3-phosphate + ADP + H(+) [RHEA:43428]
Member: diacylglycerol kinase (ATP) (EC 2.7.1.107). Genes: DGKI (A0A6J0TH89), DGKZ (A0A6J0U111), DGKH (A0A6J0UGV6), DGKQ (A0A6J0UPW3)
  1,2-di-(9Z-octadecenoyl)-sn-glycerol + ATP = 1,2-di-(9Z-octadecenoyl)-sn-glycero-3-phosphate + ADP + H(+) [RHEA:40327]
  a 1,2-diacyl-sn-glycerol + ATP = a 1,2-diacyl-sn-glycero-3-phosphate + ADP + H(+) [RHEA:10272]
Member: diacylglycerol kinase (ATP) (EC 2.7.1.107). Genes: DGKB (A0A6J0SQL9)
  1,2-di-(9Z-octadecenoyl)-sn-glycerol + ATP = 1,2-di-(9Z-octadecenoyl)-sn-glycero-3-phosphate + ADP + H(+) [RHEA:40327]
  a 1,2-diacyl-sn-glycerol + ATP = a 1,2-diacyl-sn-glycero-3-phosphate + ADP + H(+) [RHEA:10272]
  1-octadecanoyl-2-(5Z,8Z,11Z,14Z-eicosatetraenoyl)-sn-glycerol + ATP = 1-octadecanoyl-2-(5Z,8Z,11Z,14Z-eicosatetraenoyl)-sn-glycero-3-phosphate + ADP + H(+) [RHEA:40323]
  1,2-didecanoyl-sn-glycerol + ATP = 1,2-didecanoyl-sn-glycero-3-phosphate + ADP + H(+) [RHEA:43428]
Member: diacylglycerol kinase (ATP) (EC 2.7.1.107); alkylglycerol kinase (EC 2.7.1.93). Genes: DGKA (A0A6J0SQ98)
  1,2-di-(9Z-octadecenoyl)-sn-glycerol + ATP = 1,2-di-(9Z-octadecenoyl)-sn-glycero-3-phosphate + ADP + H(+) [RHEA:40327]
  a 1,2-diacyl-sn-glycerol + ATP = a 1,2-diacyl-sn-glycero-3-phosphate + ADP + H(+) [RHEA:10272]
  1-octadecanoyl-2-(5Z,8Z,11Z,14Z-eicosatetraenoyl)-sn-glycerol + ATP = 1-octadecanoyl-2-(5Z,8Z,11Z,14Z-eicosatetraenoyl)-sn-glycero-3-phosphate + ADP + H(+) [RHEA:40323]
  1,2-didecanoyl-sn-glycerol + ATP = 1,2-didecanoyl-sn-glycero-3-phosphate + ADP + H(+) [RHEA:43428]
  1-O-hexadecyl-2-acetyl-sn-glycerol + ATP = 1-O-hexadecyl-2-acetyl-sn-glycero-3-phosphate + ADP + H(+) [RHEA:41676]
  1-O-alkyl-2-acyl-sn-glycerol + ATP = 1-O-alkyl-2-acyl-sn-glycero-3-phosphate + ADP + H(+) [RHEA:44072]
  1-O-hexadecyl-sn-glycerol + ATP = 1-O-hexadecyl-sn-glycero-3-phosphate + ADP + H(+) [RHEA:41672]
  a 1-O-alkyl-sn-glycerol + ATP = a 1-O-alkyl-sn-glycero-3-phosphate + ADP + H(+) [RHEA:16937]
  1-O-hexadecyl-2-(9Z-octadecenoyl)-sn-glycerol + ATP = 1-O-hexadecyl-2-(9Z-octadecenoyl)-sn-glycero-3-phosphate + ADP + H(+) [RHEA:40407]
  1-O-hexadecyl-2-(5Z,8Z,11Z,14Z-eicosatetraenoyl)-sn-glycerol + ATP = 1-O-hexadecyl-2-(5Z,8Z,11Z,14Z-eicosatetraenoyl)-sn-glycero-3-phosphate + ADP + H(+) [RHEA:40403]
  1-hexadecanoyl-2-(9Z-octadecenoyl)-sn-glycerol + ATP = 1-hexadecanoyl-2-(9Z-octadecenoyl)-sn-glycero-3-phosphate + ADP + H(+) [RHEA:43416]
  1,2-dihexadecanoyl-sn-glycerol + ATP = 1,2-dihexadecanoyl-sn-glycero-3-phosphate + ADP + H(+) [RHEA:63324]
  2-(9Z-octadecenoyl)-glycerol + ATP = 2-(9Z-octadecenoyl)-sn-glycero-3-phosphate + ADP + H(+) [RHEA:63328]
